One subsystem of Shewanella_hanedai_NWS_MAG_00004_testmultiplegenomes (TheMEMOLab/SalmonMicrobialGenomeAtlas_SMGA), a genome-scale metabolic model of Shewanella hanedai: 14 reactions and 8 genes.

1. 2-acyl-glycerophospho-ethanolamine acyltransferase (n-C14:1)
   2-Acyl-sn-glycero-3-phosphoethanolamine (n-C14:1) + ATP + tetradecenoate (n-C14:1) -> AMP + phosphatidylethanolamine (ditetradec-7-enoyl, n-C14:1) + Diphosphate  (cytosol)
   Genes: Shewanella_hanedai_NWS_MAG_00004__testmultiplegenomes.RAST.CDS.2528

2. 2-acyl-glycerophospho-ethanolamine acyltransferase (n-C16:0), EC 2.3.1.40
   2-Acyl-sn-glycero-3-phosphoethanolamine (n-C16:0) + ATP + Hexadecanoate (n-C16:0) -> AMP + phosphatidylethanolamine (dihexadecanoyl, n-C16:0) + Diphosphate  (cytosol)
   Genes: Shewanella_hanedai_NWS_MAG_00004__testmultiplegenomes.RAST.CDS.2528

3. 2-acyl-glycerophospho-ethanolamine acyltransferase (n-C18:0), EC 2.3.1.40
   2-Acyl-sn-glycero-3-phosphoethanolamine (n-C18:0) + ATP + octadecanoate (n-C18:0) -> AMP + phosphatidylethanolamine (dioctadecanoyl, n-C18:0) + Diphosphate  (cytosol)
   Genes: Shewanella_hanedai_NWS_MAG_00004__testmultiplegenomes.RAST.CDS.2528

4. 2-acyl-glycerophospho-ethanolamine acyltransferase (n-C18:1)
   2-Acyl-sn-glycero-3-phosphoethanolamine (n-C18:1) + ATP + octadecenoate (n-C18:1) -> AMP + phosphatidylethanolamine (dioctadec-11-enoyl, n-C18:1) + Diphosphate  (cytosol)
   Genes: Shewanella_hanedai_NWS_MAG_00004__testmultiplegenomes.RAST.CDS.2528

5. 2-acyl-glycerophospho-glycerol acyltransferase (n-C16:0)
   2-Acyl-sn-glycero-3-phosphoglycerol (n-C16:0) + ATP + Hexadecanoate (n-C16:0) -> AMP + Phosphatidylglycerol (dihexadecanoyl, n-C16:0) + Diphosphate  (cytosol)
   Genes: Shewanella_hanedai_NWS_MAG_00004__testmultiplegenomes.RAST.CDS.2528

6. 2-acyl-glycerophospho-glycerol acyltransferase (n-C16:1)
   2-Acyl-sn-glycero-3-phosphoglycerol (n-C16:1) + ATP + Hexadecenoate (n-C16:1) -> AMP + Phosphatidylglycerol (dihexadec-9-enoyl, n-C16:1) + Diphosphate  (cytosol)
   Genes: Shewanella_hanedai_NWS_MAG_00004__testmultiplegenomes.RAST.CDS.2528

7. 2-acyl-glycerophospho-glycerol acyltransferase (n-C18:0)
   2-Acyl-sn-glycero-3-phosphoglycerol (n-C18:0) + ATP + octadecanoate (n-C18:0) -> AMP + Phosphatidylglycerol (dioctadecanoyl, n-C18:0) + Diphosphate  (cytosol)
   Genes: Shewanella_hanedai_NWS_MAG_00004__testmultiplegenomes.RAST.CDS.2528

8. 2-acyl-glycerophospho-glycerol acyltransferase (n-C18:1)
   2-Acyl-sn-glycero-3-phosphoglycerol (n-C18:1) + ATP + octadecenoate (n-C18:1) -> AMP + Phosphatidylglycerol (dioctadec-11-enoyl, n-C18:1) + Diphosphate  (cytosol)
   Genes: Shewanella_hanedai_NWS_MAG_00004__testmultiplegenomes.RAST.CDS.2528

9. Acetyl Coenzyme A Carboxylase, EC 6.4.1.2
   Acetyl-CoA + ATP + Bicarbonate -> ADP + H+ + Malonyl-CoA + phosphate  (cytosol)
   Genes: Shewanella_hanedai_NWS_MAG_00004__testmultiplegenomes.RAST.CDS.2617 or Shewanella_hanedai_NWS_MAG_00004__testmultiplegenomes.RAST.CDS.2617

10. Malonyl Coenzyme A-Acp Transacylase, EC 2.3.1.-, 2.3.1.0, 2.3.1.39
   acyl carrier protein + Malonyl-CoA <-> CoA + Malonyl-[acyl-carrier protein]  (cytosol)
   Genes: (Shewanella_hanedai_NWS_MAG_00004__testmultiplegenomes.RAST.CDS.533 or Shewanella_hanedai_NWS_MAG_00004__testmultiplegenomes.RAST.CDS.532 or Shewanella_hanedai_NWS_MAG_00004__testmultiplegenomes.RAST.CDS.1834) or Shewanella_hanedai_NWS_MAG_00004__testmultiplegenomes.RAST.CDS.1836

11. Acetyl Coenzyme A Acp Transacylase, EC 2.3.1.-, 2.3.1.179, 2.3.1.180
   acyl carrier protein + Acetyl-CoA <-> Acetyl-ACP + CoA  (cytosol)
   Genes: Shewanella_hanedai_NWS_MAG_00004__testmultiplegenomes.RAST.CDS.533 or Shewanella_hanedai_NWS_MAG_00004__testmultiplegenomes.RAST.CDS.532 or Shewanella_hanedai_NWS_MAG_00004__testmultiplegenomes.RAST.CDS.1834

12. gamma-butyrobetainyl-CoA: carnitine CoA transferase, EC 2.8.3.21
   gamma-butyrobetainyl-CoA + L-Carnitine <-> L-Carnitinyl-CoA + gamma-butyrobetaine  (cytosol)
   Genes: Shewanella_hanedai_NWS_MAG_00004__testmultiplegenomes.RAST.CDS.1647

13. Carnitine-CoA Ligase
   ATP + CoA + L-Carnitine -> ADP + L-Carnitinyl-CoA + phosphate  (cytosol)
   Genes: Shewanella_hanedai_NWS_MAG_00004__testmultiplegenomes.RAST.CDS.1646 or Shewanella_hanedai_NWS_MAG_00004__testmultiplegenomes.RAST.CDS.1646

14. D-Carnitine-CoA Ligase
   ATP + CoA + D-Carnitine -> ADP + D-carnitinyl-CoA + phosphate  (cytosol)
   Genes: Shewanella_hanedai_NWS_MAG_00004__testmultiplegenomes.RAST.CDS.1646 or Shewanella_hanedai_NWS_MAG_00004__testmultiplegenomes.RAST.CDS.1646

Subsystem: Fatty acid oxidation